AMP biosynthesis via de novo pathway in Jejuia pallidilutea

Class: Purine metabolism. Proteins placed by automatic annotation (unreviewed entries).

Sub-pathway: AMP from IMP
Step 1 of 2: adenylosuccinate synthase (EC 6.3.4.4). Genes: purA (JCM19538_575, A0A090WM10)
  IMP + L-aspartate + GTP = N(6)-(1,2-dicarboxyethyl)-AMP + GDP + phosphate + 2 H(+) [RHEA:15753]
Step 2 of 2: adenylosuccinate lyase (EC 4.3.2.2). Genes: JCM19538_1224 (A0A090VRT0)
  N(6)-(1,2-dicarboxyethyl)-AMP = fumarate + AMP [RHEA:16853]
  (2S)-2-[5-amino-1-(5-phospho-beta-D-ribosyl)imidazole-4-carboxamido]succinate = 5-amino-1-(5-phospho-beta-D-ribosyl)imidazole-4-carboxamide + fumarate [RHEA:23920]
